Menaquinone biosynthesis in Subdoligranulum variabile DSM 15176

Class: Quinol/quinone metabolism. Proteins placed by automatic annotation (unreviewed entries).

Other members. Genes: SUBVAR_05343 (D1PLX6)
